Organism: Beta vulgaris subsp. vulgaris
Source: MapMan bin assignment (MapMan store resource 534)

Genes assigned to this bin (1):
- bv5_118860_gdaj

MapMan bin: RNA processing > pre-RNA splicing > spliceosome assembly and disassembly > RNA helicase activities > RNA helicase (Prp5)
Identifier: 16.1.5.1.2
Parent bin: RNA processing > pre-RNA splicing > spliceosome assembly and disassembly > RNA helicase activities
